Organism: Pigmentiphaga kullae. Proteins placed by automatic annotation (unreviewed entries).

Member: acyl phosphate:glycerol-3-phosphate acyltransferase (EC 2.3.1.275). Genes: plsY (EV675_5008, A0A4Q7N8H9)
  an acyl phosphate + sn-glycerol 3-phosphate = a 1-acyl-sn-glycero-3-phosphate + phosphate [RHEA:34075]
Member: phosphate acyltransferase (EC 2.3.1.274). Genes: plsX (EV675_2971, A0A4Q7NBK0)
  a fatty acyl-[ACP] + phosphate = an acyl phosphate + holo-[ACP] [RHEA:42292]

Pathway: phospholipid metabolism (lipid metabolism) in Pigmentiphaga kullae.
